Amino sugar and nucleotide sugar metabolism in Pleurocapsa sp. PCC 7327
Subsystem of KBase model GCF_000317025.1, a genome-scale metabolic model of Pleurocapsa sp. PCC 7327. It holds 14 reactions and 19 genes.
The model file names no subsystems; reactions are grouped by the subsystem or pathway that their identifiers have in BiGG, VMH, KEGG or MetaCyc, so a group may be only a fragment of its pathway.

reaction | equation | compartment | EC | gene rule | PMID
rxn01484_c0: N-Acetyl-D-glucosamine-6-phosphate amidohydrolase | H2O + N-Acetyl-D-glucosamine 6-phosphate ⇌ Acetate + D-Glucosamine phosphate | cytosol | 3.5.1.25 | PLE7327_RS03280 | -
rxn00552_c0: D-glucosamine-6-phosphate aminohydrolase (ketol isomerizing) | H2O + D-Glucosamine phosphate → NH3 + D-fructose-6-phosphate | cytosol | 3.5.99.6 | PLE7327_RS09335 | -
rxn01485_c0: D-Glucosamine 1-phosphate 1,6-phosphomutase | D-Glucosamine1-phosphate ⇌ D-Glucosamine phosphate | cytosol | 5.4.2.10 | PLE7327_RS15360 and PLE7327_RS02945 and PLE7327_RS03110 | -
rxn01506_c0: N-Acetyl-D-glucosamine 6-phosphate 2-epimerase | N-Acetyl-D-glucosamine 6-phosphate ⇌ N-Acetylmannosamine 6-phosphate | cytosol | 5.1.3.9 | PLE7327_RS08375 | -
rxn04027_c0: UDP-6-sulfo-6-deoxyglucose sulfohydrolase | UDP-glucose + Sulfite ⇌ H2O + UDP-6-sulfoquinovose | cytosol | 3.13.1.1 | PLE7327_RS05195 | -
rxn02285_c0: UDP-N-acetylmuramate:NADP+ oxidoreductase | NADP + UDP-MurNAc ⇌ NADPH + H+ + UDP-N-acetylglucosamine enolpyruvate | cytosol | 1.1.1.158, 1.3.1.98 | PLE7327_RS21225 | -
rxn00461_c0: Phosphoenolpyruvate:UDP-N-acetyl-D-glucosamine 1-carboxyvinyl-transferase | UDP-N-acetylglucosamine + Phosphoenolpyruvate ⇌ Phosphate + UDP-N-acetylglucosamine enolpyruvate | cytosol | 2.5.1.7 | PLE7327_RS09650 | -
rxn00016_c0: chitobiose N-acetylglucosaminohydrolase | H2O + Chitobiose → 2 N-Acetyl-D-glucosamine | cytosol | 3.2.1.52 | PLE7327_RS01420 | -
rxn00897_c0: N-acetyl-D-glucosamine 2-epimerase | N-Acetyl-D-glucosamine ⇌ N-Acetyl-D-mannosamine | cytosol | 2.7.1.59, 5.1.3.8 | PLE7327_RS08370 | -
rxn03638_c0: Acetyl-CoA:D-glucosamine-1-phosphate N-acetyltransferase | Acetyl-CoA + D-Glucosamine1-phosphate → CoA + H+ + N-Acetyl-D-glucosamine1-phosphate | cytosol | 2.3.1.157 | PLE7327_RS20485 | -
rxn00293_c0: UTP:N-acetyl-alpha-D-glucosamine-1-phosphate uridylyltransferase | UTP + N-Acetyl-D-glucosamine1-phosphate ⇌ PPi + UDP-N-acetylglucosamine | cytosol | 2.7.7.23 | PLE7327_RS20485 | -
rxn00292_c0: UDP-N-acetyl-D-glucosamine 2-epimerase | H2O + UDP-N-acetylglucosamine → UDP + N-Acetyl-D-mannosamine | cytosol | 3.2.1.183, 5.1.3.14 | PLE7327_RS21900 | -
rxn00295_c0: UDP-N-acetyl-D-glucosamine 4-epimerase | UDP-N-acetylglucosamine ⇌ UDP-N-acetyl-D-galactosamine | cytosol | 5.1.3.2, 5.1.3.7 | PLE7327_RS15175 and PLE7327_RS15350 and PLE7327_RS10915 and PLE7327_RS17085 and PLE7327_RS06565 and PLE7327_RS01195 | -
rxn00297_c0: UDP-N-acetyl-D-glucosamine 2-epimerase | UDP-N-acetylglucosamine ⇌ UDP-N-acetyl-D-mannosamine | cytosol | 5.1.3.14 | PLE7327_RS21900 | -

Genes: PLE7327_RS21900, PLE7327_RS15175, PLE7327_RS15350, PLE7327_RS10915, PLE7327_RS17085, PLE7327_RS06565, PLE7327_RS01195, PLE7327_RS03280, PLE7327_RS09335, PLE7327_RS08375, PLE7327_RS05195, PLE7327_RS21225, PLE7327_RS09650, PLE7327_RS01420, PLE7327_RS20485, PLE7327_RS08370, PLE7327_RS15360, PLE7327_RS02945, PLE7327_RS03110